Pathway: O-Antigen nucleotide sugar biosynthesis - Microbacterium maritypicum
KEGG pathway mliq00541
Organism: Microbacterium maritypicum (Prokaryotes > Bacteria > Actinomycetota > Microbacterium)
Derived from the reference map by orthology, which does not show that the pathway is active here.
Class: Metabolism > Glycan biosynthesis and metabolism

The O-antigen is a repetitive glycan polymer with a repeat unit of two to six sugar residues, and comprises the outermost and immunogenic domain of the lipopolysaccharide (map00540). Most of the sugar residues are derived from nucleotide sugars and the genes for their biosynthesis seem to be well conserved among Gram-negative bacterial species. They include UDP-sugars synthesized from Glc-1P via UDP-Glc or from GlcNAc-1P via UDP-GlcNAc, GDP-sugars synthesized from Fru-6P via GDP-Man, and dTDP-sugars and CDP-sugars synthesized from Glc-1P via dTDP-Glc and CDP-Glc, respectively. CMP-sugars are also synthesized from UDP-GlcNAc. The O-antigen nucleotide sugar biosynthesis genes often form gene clusters with glycosyltransferase genes and other processing genes such as for translocation and polymerization.

dTDP-L-Rha biosynthesis, Glc-1P => dTDP-L-Rha (module M00793, complete in this genome):
Step 1: D-Glucose 1-phosphate => dTDP-glucose. dTTP + D-Glucose 1-phosphate <=> Diphosphate + dTDP-glucose (R02328, EC 2.7.7.24). Catalysed by glucose-1-phosphate thymidylyltransferase: rfbA (NMQ05_11495).
Step 2: dTDP-glucose => dTDP-4-oxo-6-deoxy-D-glucose. dTDP-glucose <=> dTDP-4-oxo-6-deoxy-D-glucose + H2O (R06513, EC 4.2.1.46). Catalysed by dTDP-glucose 4,6-dehydratase: rfbB (NMQ05_11500).
Step 3: dTDP-4-oxo-6-deoxy-D-glucose <=> dTDP-4-dehydro-beta-L-rhamnose (R06514, EC 5.1.3.13). Catalysed by dTDP-4-dehydrorhamnose 3,5-epimerase/reductase: NMQ05_11505.
Step 4: dTDP-4-dehydro-beta-L-rhamnose => dTDP-L-rhamnose. dTDP-L-rhamnose + NADP+ <=> dTDP-4-dehydro-beta-L-rhamnose + NADPH + H+ (R02777, EC 1.1.1.133). Catalysed by dTDP-4-dehydrorhamnose 3,5-epimerase/reductase: NMQ05_11505.

Further reactions:
UDP-glucose => UDP-glucuronate. UDP-glucose + H2O + 2 NAD+ <=> UDP-glucuronate + 2 NADH + 2 H+ (R00286, EC 1.1.1.22). Catalysed by UDPglucose 6-dehydrogenase: NMQ05_10370.
N-Acetyl-D-mannosamine 6-phosphate <=> N-Acetylneuraminate 9-phosphate. N-Acetylneuraminate 9-phosphate + Orthophosphate <=> N-Acetyl-D-mannosamine 6-phosphate + Phosphoenolpyruvate + H2O (R04435, EC 2.5.1.56). Catalysed by N-acetylneuraminate synthase: NMQ05_14905.
N-Acetyl-D-mannosamine => N-Acetylneuraminate. N-Acetylneuraminate + Orthophosphate <=> N-Acetyl-D-mannosamine + Phosphoenolpyruvate + H2O (R01804, EC 2.5.1.56). Catalysed by N-acetylneuraminate synthase: NMQ05_14905.
D-Mannose 1-phosphate <=> GDP-mannose. GTP + D-Mannose 1-phosphate <=> Diphosphate + GDP-mannose (R00885, EC 2.7.7.13). Catalysed by mannose-1-phosphate guanylyltransferase: NMQ05_06225.
D-Glucose 1-phosphate <=> UDP-glucose. UTP + D-Glucose 1-phosphate <=> Diphosphate + UDP-glucose (R00289, EC 2.7.7.9). Catalysed by UTP--glucose-1-phosphate uridylyltransferase: galU (NMQ05_13390).
N-Acetyl-alpha-D-glucosamine 1-phosphate => UDP-N-acetyl-alpha-D-glucosamine. UTP + N-Acetyl-alpha-D-glucosamine 1-phosphate <=> Diphosphate + UDP-N-acetyl-alpha-D-glucosamine (R00416, EC 2.7.7.23). Catalysed by bifunctional UDP-N-acetylglucosamine pyrophosphorylase / glucosamine-1-phosphate N-acetyltransferase: glmU (NMQ05_05995).

Compounds on the reference map, across all species:
UDP-glucose; UDP-N-acetyl-alpha-D-glucosamine; UDP-alpha-D-galactose; D-Fructose 6-phosphate; GDP-mannose; D-Glucose 1-phosphate; CMP-N-acetylneuraminate; UDP-glucuronate; UDP-N-acetyl-D-galactosamine; N-Acetylneuraminate; D-Mannose 6-phosphate; GDP-L-fucose; CDP-glucose; UDP-D-galacturonate; D-Mannose 1-phosphate; N-Acetyl-D-mannosamine; dTDP-4-dehydro-beta-L-rhamnose; dTDP-glucose; UDP-N-acetyl-D-mannosamine; CDP-4-dehydro-6-deoxy-D-glucose; GDP-4-dehydro-6-deoxy-D-mannose; CDP-abequose; UDP-L-iduronate; GDP-6-deoxy-D-talose; GDP-6-deoxy-D-mannose; dTDP-6-deoxy-beta-L-talose; dTDP-L-rhamnose; CDP-3,6-dideoxy-D-glucose; CDP-3,6-dideoxy-D-mannose; UDP-alpha-D-galactofuranose; dTDP-4-amino-4,6-dideoxy-D-glucose; CDP-4-dehydro-3,6-dideoxy-D-glucose; dTDP-4-amino-4,6-dideoxy-D-galactose; N-Acetyl-alpha-D-glucosamine 1-phosphate; UDP-N-acetyl-2-amino-2-deoxy-D-glucuronate; UDP-2-acetamido-4-dehydro-2,6-dideoxyglucose; UDP-2-acetamido-4-amino-2,4,6-trideoxy-alpha-D-glucose; dTDP-4-acetamido-4,6-dideoxy-D-glucose; UDP-N-acetyl-D-mannosaminouronate; dTDP-D-fucose; dTDP-4-oxo-6-deoxy-D-glucose; dTDP-3-oxo-6-deoxy-D-glucose; dTDP-3-amino-3,6-dideoxy-D-glucose; UDP-N-acetyl-D-galactosaminuronic acid; CDP-4-dehydro-3,6-dideoxy-D-glucose epimer; CDP-ascarylose; UDP-2,3-diacetamido-2,3-dideoxy-alpha-D-glucuronate; UDP-2,3-diacetamido-2,3-dideoxy-alpha-D-mannuronate; UDP-2-acetamido-2,6-dideoxy-beta-L-arabino-hexos-4-ulose; dTDP-3-amino-3,6-dideoxy-alpha-D-galactopyranose; dTDP-3-dehydro-6-deoxy-alpha-D-galactopyranose; UDP-4-amino-4,6-dideoxy-N-acetyl-beta-L-altrosamine; UDP-2,4-bis(acetamido)-2,4,6-trideoxy-beta-L-altropyranose; 2,4-Bis(acetamido)-2,4,6-trideoxy-beta-L-altropyranose; Pseudaminic acid; CMP-pseudaminic acid; dTDP-3-acetamido-3,6-dideoxy-alpha-D-galactopyranose; UDP-2-acetamido-3-amino-2,3-dideoxy-alpha-D-glucuronate; UDP-2-acetamido-2-deoxy-alpha-D-ribo-hex-3-uluronate; dTDP-4-acetamido-4,6-dideoxy-alpha-D-galactose; GDP-4-dehydro-3,6-dideoxy-alpha-D-mannose; GDP-beta-L-colitose; GDP-4-amino-4,6-dideoxy-alpha-D-mannose; GDP-4-acetamido-4,6-dideoxy-alpha-D-mannose; dTDP-alpha-D-fucofuranose; UDP-2-acetamido-2,6-dideoxy-beta-L-talose; UDP-2-acetamido-2,6-dideoxy-beta-L-lyxo-4-hexulose; UDP-N-acetyl-beta-L-fucosamine; UDP-2-acetamido-2-deoxy-alpha-D-galacturonamide; UDP-2,3-dideoxy-2-acetamido-3-acetamidino-alpha-D-mannuronic acid; UDP-2-acetamido-4-(D-alanylamino)-2,4,6-trideoxy-alpha-D-glucopyranose; UDP-2-acetamido-4-(D-alanylamino)-2,4,6-trideoxy-alpha-D-mannopyranose; 2-Acetamido-4-(D-alanylamino)-2,4,6-trideoxy-D-mannopyranose; 5-N-Acetyl-7-N-(D-alanyl)-legionaminic acid; CMP-5-N-acetyl-7-N-(D-alanyl)-legionaminic acid; UDP-2,4-diacetamido-2,4,6-trideoxy-beta-L-idose; UDP-2,4-diacetamido-2,4,6-trideoxy-beta-L-gulose; 2,4-Diacetamido-2,4,6-trideoxy-beta-L-gulose; 5,7-Diacetamido-3,5,7,9-tetradeoxy-L-glycero-D-galacto-non-2-ulosonic acid; CMP-5,7-diacetamido-3,5,7,9-tetradeoxy-L-glycero-D-galacto-non-2-ulosonic acid; dTDP-3-acetamido-3,6-dideoxy-alpha-D-glucose; UDP-2-acetamido-2,6-dideoxy-beta-L-mannose; UDP-2-acetamido-2,6-dideoxy-beta-L-glucose; UDP-2-acetamido-2,6-dideoxy-alpha-D-galactose; UDP-2-acetamido-2,6-dideoxy-alpha-D-glucose; UDP-2,6-dideoxy-2-acetamidino-beta-L-galactose; UDP-4-amino-4,6-dideoxy-N-acetyl-beta-L-idosamine; GDP-N-formyl-alpha-D-perosamine; UDP-2-acetamido-4-amino-2,4,6-trideoxy-D-galactose; UDP-2-acetamido-2-deoxy-L-altruronic acid

Modules complete in this genome:
dTDP-L-Rha biosynthesis, Glc-1P => dTDP-L-Rha (M00793)

Related pathways:
Amino sugar and nucleotide sugar metabolism
